Tyrosine metabolism in Lachnospira pectinoschiza M83
Subsystem of AGORA2 Lachnospira pectinoschiza M83, a genome-scale metabolic model of Lachnospira pectinoschiza M83, version 2.01. It holds 3 reactions and 5 genes.
Reactions are grouped by the subsystem they have in other AGORA2 strains.

1. prephenate dehydrogenase (PPND), EC 1.3.1.12
   NAD+ + Prephenate -> 3-(4-hydroxyphenyl)pyruvate + CO2 + NADH  (cytoplasm)
   Genes: BLQ66_RS09010
   MetaNetX MNXR4402

2. Tyrosine Transaminase (TYRTA), EC 2.6.1.1, 2.6.1.5, 2.6.1.57, 2.6.1.9
   2-Oxoglutarate + L-tyrosine <-> 3-(4-hydroxyphenyl)pyruvate + L-glutamate  (cytoplasm)
   Genes: BLQ66_RS08910 or BLQ66_RS02170 or BLQ66_RS06135 or BLQ66_RS08910 or (unknown gene and BLQ66_RS08915)
   KEGG R00734; MetaNetX MNXR105000

3. PrephenateNADP+ oxidoreductase(decarboxylating) (PPND2), EC 1.3.1.13
   NADP+ + Prephenate -> 3-(4-hydroxyphenyl)pyruvate + CO2 + NADPH  (cytoplasm)
   Genes: BLQ66_RS09010
   MetaNetX MNXR4403